Urea cycle in Amphiprion ocellaris

Class: Nitrogen metabolism. Proteins placed by automatic annotation (unreviewed entries).

Sub-pathway: (N(omega)-L-arginino)succinate from L-aspartate and L-citrulline
Step 1 of 1: argininosuccinate synthase (EC 6.3.4.5). Genes: ASS1 (A0A3Q1BEB3)
  L-citrulline + L-aspartate + ATP = 2-(N(omega)-L-arginino)succinate + AMP + diphosphate + H(+) [RHEA:10932]

Sub-pathway: L-ornithine and urea from L-arginine
Step 1 of 1: arginase (EC 3.5.3.1). Genes: ARG1 (A0A3Q1ALN6), ARG2 (A0A3Q1B7U8)
  L-arginine + H2O = urea + L-ornithine [RHEA:20569]

Not placed at a step:
Other members. Genes: OTC (A0A3Q1C7W9)
